Pathway: Drug metabolism - cytochrome P450 - Pan troglodytes (chimpanzee)
KEGG pathway ptr00982
Organism: Pan troglodytes (chimpanzee) (Eukaryotes > Animals > Mammals > Primates)
The steps and any description are KEGG's general ones. This genome's genes are matched to them by orthology.
Class: Metabolism > Xenobiotics biodegradation and metabolism

## Reactions
  Codeine (USP) => Morphine (BAN). Morphine + [Oxidized NADPH---hemoprotein reductase] + Formaldehyde + H2O <=> Codeine + [Reduced NADPH---hemoprotein reductase] + Oxygen (R03697, EC 1.14.14.1). Catalysed by cytochrome P450 family 2 subfamily D6: CYP2D6 (470228), 112206755.
  Morphine (BAN) => Morphine-3-glucuronide. Morphine + UDP-glucuronate <=> Morphine-3-glucuronide + UDP (R08262, EC 2.4.1.17). Catalysed by glucuronosyltransferase: UGT2B4 (461285), 461289, UGT2A3 (471220), UGT2B7 (471218), UGT2A2 (742890), 471217, 100611992, 471219, 743607, 461287, 107973969.
  Morphine (BAN) => Morphine-6-glucuronide. Morphine + UDP-glucuronate <=> Morphine-6-glucuronide + UDP (R08263, EC 2.4.1.17). Catalysed by glucuronosyltransferase: UGT2B4, 461289, UGT2A3, UGT2B7, UGT2A2, 471217, 100611992, 471219, 743607, 461287, 107973969.
  Codeine (USP) => Codeine-6-glucuronide. UDP-glucuronate + Codeine <=> UDP + Codeine-6-glucuronide (R08261, EC 2.4.1.17). Catalysed by glucuronosyltransferase: UGT2B4, 461289, UGT2A3, UGT2B7, UGT2A2, 471217, 100611992, 471219, 743607, 461287, 107973969.
  Codeine (USP) => Norcodeine. Codeine + [Reduced NADPH---hemoprotein reductase] + Oxygen <=> Norcodeine + Formaldehyde + [Oxidized NADPH---hemoprotein reductase] + H2O (R08264, EC 1.14.14.-). Catalysed by cytochrome P450 family 3 subfamily A4: CYP3A4 (463582).
  Tamoxifen (INN) => Tamoxifen N-oxide. Tamoxifen + Oxygen + NADPH + H+ <=> Tamoxifen N-oxide + NADP+ + H2O (R08266, EC 1.14.13.8). Catalysed by dimethylaniline monooxygenase (N-oxide forming) / hypotaurine monooxygenase: FMO2 (449587), FMO1 (456444), FMO4 (456443), FMO5 (469472), 469579, 469566, FMO3 (457505).
  Tamoxifen (INN) => Hydroxytamoxifen. Tamoxifen + NADPH + Oxygen + H+ <=> Hydroxytamoxifen + NADP+ + H2O (R08267, EC 1.14.14.1, 1.14.14.-). Catalysed by cytochrome P450 family 2 subfamily D6: CYP2D6, 112206755; cytochrome P450 family 2 subfamily C9: CYP2C9 (100616515).
  Hydroxytamoxifen <=> Endoxifen (R08269, EC 1.14.14.-). Catalysed by cytochrome P450 family 3 subfamily A4: CYP3A4.
  Tamoxifen (INN) => N-Desmethyltamoxifen. Tamoxifen <=> N-Desmethyltamoxifen (R08268, EC 1.14.14.-). Catalysed by cytochrome P450 family 3 subfamily A4: CYP3A4.
  N-Desmethyltamoxifen => Endoxifen. N-Desmethyltamoxifen + NADPH + Oxygen + H+ <=> Endoxifen + NADP+ + H2O (R08270, EC 1.14.14.1). Catalysed by cytochrome P450 family 2 subfamily D6: CYP2D6, 112206755.
  N-Desmethyltamoxifen <=> N,N-Didesmethyltamoxifen (R08272, EC 1.14.14.-). Catalysed by cytochrome P450 family 3 subfamily A4: CYP3A4.
  N-Desmethyltamoxifen => alpha-Hydroxy-N-desmethyltamoxifen. N-Desmethyltamoxifen + NADPH + H+ + Oxygen <=> alpha-Hydroxy-N-desmethyltamoxifen + H2O + NADP+ (R08274, EC 1.14.14.-). Catalysed by cytochrome P450 family 3 subfamily A4: CYP3A4.
  Tamoxifen (INN) => alpha-Hydroxytamoxifen. Tamoxifen + NADPH + Oxygen + H+ <=> alpha-Hydroxytamoxifen + NADP+ + H2O (R08271, EC 1.14.14.-). Catalysed by cytochrome P450 family 3 subfamily A4: CYP3A4.
  Cyclophosphamide (INN) => 4-Hydroxycyclophosphamide. Cyclophosphamide + NADPH + H+ + Oxygen <=> 4-Hydroxycyclophosphamide + NADP+ + H2O (R08275, EC 1.14.14.-). Catalysed by cytochrome P450 family 3 subfamily A4: CYP3A4; cytochrome P450 family 2 subfamily B6: CYP2B6 (104003379), 456052; cytochrome P450 family 2 subfamily C9: CYP2C9; cytochrome P450 family 2 subfamily C19: CYP2C19 (740956).
  4-Hydroxycyclophosphamide <=> 4-Ketocyclophosphamide (R08277, EC 1.14.14.-). Catalysed by cytochrome P450 family 3 subfamily A4: CYP3A4.
  Aldophosphamide => 4-Glutathionyl cyclophosphamide. Aldophosphamide + Glutathione <=> 4-Glutathionyl cyclophosphamide + H2O (R08280, EC 2.5.1.18). Catalysed by glutathione S-transferase: MGST3 (457477), 470264, GSTA2 (462769), GSTA3 (462770), GSTA4 (462771), MGST2 (737085), GSTM3 (457128), GSTM5 (745685), GSTT2B (458962), GSTO2 (450720), 107972616, GSTO1 (450719), GSTA5 (741887), GSTA1 (100611543), GSTM4 (457094), GSTM1 (745723), MGST1 (740580), 748759, 107966203, 472094, 100611839, 112206707, 112206709; prostaglandin-H2 D-isomerase / glutathione transferase: HPGDS (743219); glutathione S-transferase kappa 1: GSTK1 (463802); glutathione S-transferase P: GSTP1 (745954).
  Aldophosphamide => Alcophosphamide. Aldophosphamide + NADH + H+ <=> Alcophosphamide + NAD+ (R08281, EC 1.1.1.1). Catalysed by S-(hydroxymethyl)glutathione dehydrogenase / alcohol dehydrogenase: ADH5 (743928); alcohol dehydrogenase 1/7: ADH1A (744064), ADH1B (461396), ADH1C (744176), ADH7 (471257); alcohol dehydrogenase 6: ADH6 (461395); alcohol dehydrogenase 4: ADH4 (461394).
  Aldophosphamide => Carboxyphosphamide. Aldophosphamide + NAD+ + H2O <=> Carboxyphosphamide + NADH + H+ (R08282, EC 1.2.1.5). Catalysed by aldehyde dehydrogenase (NAD(P)+): ALDH3B2 (466685), ALDH3A1 (468186), ALDH3B1 (747335).
  Aldophosphamide => Carboxyphosphamide. Aldophosphamide + NADP+ + H2O <=> Carboxyphosphamide + NADPH + H+ (R08283, EC 1.2.1.5). Catalysed by aldehyde dehydrogenase (NAD(P)+): ALDH3B2, ALDH3A1, ALDH3B1.
  Cyclophosphamide (INN) => Chloroacetaldehyde + Dechloroethylcyclophosphamide. Cyclophosphamide <=> Dechloroethylcyclophosphamide + Chloroacetaldehyde (R08276, EC 1.14.14.-). Catalysed by cytochrome P450 family 3 subfamily A4: CYP3A4.
  Ifosfamide (JAN/USP/INN) => 4-Hydroxyifosfamide. Ifosfamide + NADPH + H+ + Oxygen <=> 4-Hydroxyifosfamide + NADP+ + H2O (R08285, EC 1.14.14.-). Catalysed by cytochrome P450 family 3 subfamily A4: CYP3A4; cytochrome P450 family 2 subfamily B6: CYP2B6, 456052; cytochrome P450 family 2 subfamily C9: CYP2C9; cytochrome P450 family 2 subfamily C19: CYP2C19.
  Ifosfamide <=> Dechloroethylcyclophosphamide + Chloroacetaldehyde (R08286, EC 1.14.14.1, 1.14.14.-). Catalysed by cytochrome P450 family 3 subfamily A4: CYP3A4; cytochrome P450 family 3 subfamily A5: CYP3A5 (737374); cytochrome P450 family 2 subfamily B6: CYP2B6, 456052.
  Ifosfamide <=> 2-Dechloroethylifosfamide + Chloroacetaldehyde (R08287, EC 1.14.14.1, 1.14.14.-). Catalysed by cytochrome P450 family 3 subfamily A4: CYP3A4; cytochrome P450 family 3 subfamily A5: CYP3A5; cytochrome P450 family 2 subfamily B6: CYP2B6, 456052.
  Lidocaine (JP19/USP/INN) => Monoethylglycinexylidide. Lidocaine <=> Monoethylglycinexylidide (R08293, EC 1.14.14.1, 1.14.14.-). Catalysed by cytochrome P450 family 1 subfamily A2: CYP1A2 (735881); cytochrome P450 family 3 subfamily A4: CYP3A4.
  Lidocaine (JP19/USP/INN) => 3-Hydroxylidocaine. Lidocaine + NADPH + Oxygen + H+ <=> 3-Hydroxylidocaine + NADP+ + H2O (R08294, EC 1.14.14.1, 1.14.14.-). Catalysed by cytochrome P450 family 1 subfamily A2: CYP1A2; cytochrome P450 family 3 subfamily A4: CYP3A4.
  Felbamate (USPINN) => p-Hydroxyfelbamate. Felbamate + NADPH + H+ + Oxygen <=> p-Hydroxyfelbamate + NADP+ + H2O (R08303, EC 1.14.14.-). Catalysed by cytochrome P450 family 2 subfamily E1: CYP2E1 (450857); cytochrome P450 family 3 subfamily A4: CYP3A4.
  Felbamate (USPINN) => 2-Hydroxyfelbamate. Felbamate + NADPH + H+ + Oxygen <=> 2-Hydroxyfelbamate + NADP+ + H2O (R08304, EC 1.14.14.-). Catalysed by cytochrome P450 family 2 subfamily E1: CYP2E1; cytochrome P450 family 3 subfamily A4: CYP3A4.
  2-Phenyl-1,3-propanediol monocarbamate => 3-Carbamoyl-2-phenylpropionaldehyde. 2-Phenyl-1,3-propanediol monocarbamate + NAD+ <=> 3-Carbamoyl-2-phenylpropionaldehyde + NADH + H+ (R08306, EC 1.1.1.1). Catalysed by S-(hydroxymethyl)glutathione dehydrogenase / alcohol dehydrogenase: ADH5; alcohol dehydrogenase 1/7: ADH1A, ADH1B, ADH1C, ADH7; alcohol dehydrogenase 6: ADH6; alcohol dehydrogenase 4: ADH4.
  3-Carbamoyl-2-phenylpropionaldehyde => 3-Carbamoyl-2-phenylpropionic acid. 3-Carbamoyl-2-phenylpropionaldehyde + NAD+ + H2O <=> 3-Carbamoyl-2-phenylpropionic acid + NADH + H+ (R08307, EC 1.2.1.5). Catalysed by aldehyde dehydrogenase (NAD(P)+): ALDH3B2, ALDH3A1, ALDH3B1.
  4-Hydroxy-5-phenyltetrahydro-1,3-oxazin-2-one => 5-Phenyl-1,3-oxazinane-2,4-dione. 4-Hydroxy-5-phenyltetrahydro-1,3-oxazin-2-one + NAD+ <=> 5-Phenyl-1,3-oxazinane-2,4-dione + NADH + H+ (R08310, EC 1.1.1.1). Catalysed by S-(hydroxymethyl)glutathione dehydrogenase / alcohol dehydrogenase: ADH5; alcohol dehydrogenase 1/7: ADH1A, ADH1B, ADH1C, ADH7; alcohol dehydrogenase 6: ADH6; alcohol dehydrogenase 4: ADH4.
  Carbamazepine (JP19/USP/INN) => Carbamazepine-10,11-epoxide. Carbamazepine + NADPH + H+ + Oxygen <=> Carbamazepine-10,11-epoxide + NADP+ + H2O (R08312, EC 1.14.14.1, 1.14.14.-). Catalysed by cytochrome P450 family 3 subfamily A4: CYP3A4; cytochrome P450 family 2 subfamily C8: CYP2C8 (450909).
  Carbamazepine (JP19/USP/INN) => 3-Hydroxycarbamazepine. Carbamazepine + NADPH + H+ + Oxygen <=> 3-Hydroxycarbamazepine + NADP+ + H2O (R08313, EC 1.14.14.-). Catalysed by cytochrome P450 family 3 subfamily A4: CYP3A4; cytochrome P450 family 2 subfamily B6: CYP2B6, 456052.
  2-Hydroxycarbamazepine <=> 2-Hydroxyiminostilbene (R08318, EC 1.14.14.-). Catalysed by cytochrome P450 family 3 subfamily A4: CYP3A4.
  Valproic acid <=> 2-n-Propyl-4-pentenoic acid (R08324, EC 1.14.14.-). Catalysed by cytochrome P450 family 2 subfamily A6: CYP2A7 (107966456); cytochrome P450 family 2 subfamily B6: CYP2B6, 456052; cytochrome P450 family 2 subfamily C9: CYP2C9.
  Valproic acid => 4-Hydroxyvalproic acid. Valproic acid + NADPH + H+ + Oxygen <=> 4-Hydroxyvalproic acid + NADP+ + H2O (R08325, EC 1.14.14.-). Catalysed by cytochrome P450 family 2 subfamily A6: CYP2A7; cytochrome P450 family 2 subfamily B6: CYP2B6, 456052; cytochrome P450 family 2 subfamily C9: CYP2C9.
  Valproic acid => 5-Hydroxyvalproic acid. Valproic acid + NADPH + H+ + Oxygen <=> 5-Hydroxyvalproic acid + NADP+ + H2O (R08326, EC 1.14.14.-). Catalysed by cytochrome P450 family 2 subfamily A6: CYP2A7; cytochrome P450 family 2 subfamily B6: CYP2B6, 456052; cytochrome P450 family 2 subfamily C9: CYP2C9.
  Valproic acid (USP) => 3-Hydroxyvalproic acid. Valproic acid + NADPH + H+ + Oxygen <=> 3-Hydroxyvalproic acid + NADP+ + H2O (R08327, EC 1.14.14.-). Catalysed by cytochrome P450 family 2 subfamily A6: CYP2A7.
  Methadone (BAN) => 2-Ethylidene-1,5-dimethyl-3,3-diphenylpyrrolidine. Methadone <=> 2-Ethylidene-1,5-dimethyl-3,3-diphenylpyrrolidine (R08339, EC 1.14.14.-). Catalysed by cytochrome P450 family 3 subfamily A4: CYP3A4.
  2-Ethylidene-1,5-dimethyl-3,3-diphenylpyrrolidine <=> 2-Ethyl-5-methyl-3,3-diphenyl-1-pyrroline (R08340, EC 1.14.14.-). Catalysed by cytochrome P450 family 3 subfamily A4: CYP3A4.
  Levomethadyl acetate (USAN) => L-alpha-Acetyl-N-normethadol. Levomethadyl acetate <=> L-alpha-Acetyl-N-normethadol (R08341, EC 1.14.14.-). Catalysed by cytochrome P450 family 3 subfamily A4: CYP3A4.
  L-alpha-Acetyl-N-normethadol <=> L-alpha-Acetyl-N,N-dinormethadol (R08342, EC 1.14.14.-). Catalysed by cytochrome P450 family 3 subfamily A4: CYP3A4.
  Citalopram (USP/INN) => Demethylcitalopram. Citalopram <=> Demethylcitalopram (R08343, EC 1.14.14.1, 1.14.14.-). Catalysed by cytochrome P450 family 3 subfamily A4: CYP3A4; cytochrome P450 family 2 subfamily D6: CYP2D6, 112206755; cytochrome P450 family 2 subfamily C19: CYP2C19.
  Demethylcitalopram <=> Didemethylcitalopram (R08345, EC 1.14.14.1). Catalysed by cytochrome P450 family 2 subfamily D6: CYP2D6, 112206755.
  Didemethylcitalopram => Citalopram aldehyde. Didemethylcitalopram + H2O + Oxygen <=> Citalopram aldehyde + Ammonia + Hydrogen peroxide (R08348, EC 1.4.3.4). Catalysed by monoamine oxidase: MAOB (465588), MAOA (743285).
  Citalopram aldehyde => Citalopram propionic acid. Citalopram aldehyde + H2O + Oxygen <=> Citalopram propionic acid + Hydrogen peroxide (R08349, EC 1.2.3.1). Catalysed by aldehyde oxidase: AOX1 (459863), 747025.
  Demethylcitalopram => Citalopram aldehyde. Demethylcitalopram + Oxygen + H2O <=> Citalopram aldehyde + Methylamine + Hydrogen peroxide (R08347, EC 1.4.3.4). Catalysed by monoamine oxidase: MAOB, MAOA.
  Citalopram (USP/INN) => Citalopram N-oxide. Citalopram <=> Citalopram N-oxide (R08344, EC 1.14.14.1). Catalysed by cytochrome P450 family 2 subfamily D6: CYP2D6, 112206755.
  Citalopram (USP/INN) => Citalopram aldehyde. Citalopram + Oxygen + H2O <=> Citalopram aldehyde + Dimethylamine + Hydrogen peroxide (R08346, EC 1.4.3.4). Catalysed by monoamine oxidase: MAOB, MAOA.
